A KEGG organism pathway
Organism: Constantimarinum furrinae (Prokaryotes > Bacteria > Bacteroidota > Constantimarinum)
Projected from a reference pathway through KEGG orthologs, so not all of it need apply to this organism.
Only part of this genome's gene assignments is listed here.

Reaction sequence 1:
Step 1: D-Glucose 1-phosphate => dTDP-glucose. dTTP + D-Glucose 1-phosphate <=> Diphosphate + dTDP-glucose (R02328, EC 2.7.7.24). Catalysed by glucose-1-phosphate thymidylyltransferase: ALE3EI_0874, ALE3EI_0909.
Step 2: dTDP-glucose => dTDP-4-oxo-6-deoxy-D-glucose. dTDP-glucose <=> dTDP-4-oxo-6-deoxy-D-glucose + H2O (R06513, EC 4.2.1.46). Catalysed by dTDP-glucose 4,6-dehydratase: ALE3EI_0898, ALE3EI_0910.
Step 3: dTDP-4-oxo-6-deoxy-D-glucose <=> dTDP-4-dehydro-beta-L-rhamnose (R06514, EC 5.1.3.13). Catalysed by dTDP-4-dehydrorhamnose 3,5-epimerase: ALE3EI_0908.
Step 4: dTDP-4-dehydro-beta-L-rhamnose => dTDP-L-rhamnose. dTDP-L-rhamnose + NADP+ <=> dTDP-4-dehydro-beta-L-rhamnose + NADPH + H+ (R02777, EC 1.1.1.133). Catalysed by dTDP-4-dehydrorhamnose reductase: ALE3EI_0907.

Name of this pathway: Polyketide sugar unit biosynthesis - Constantimarinum furrinae
KEGG pathway alti00523
Class: Metabolism > Metabolism of terpenoids and polyketides

Modules complete in this genome:
dTDP-L-Rha biosynthesis, Glc-1P => dTDP-L-Rha (M00793)
